Mismatch repair - Pseudomonas lurida
KEGG pathway pfx03430
Organism: Pseudomonas lurida (Prokaryotes > Bacteria > other Gammaproteobacteria > Pseudomonas)
Projected from a reference pathway through KEGG orthologs, so not all of it need apply to this organism.
Class: Genetic Information Processing > Replication and repair

DNA mismatch repair (MMR) is a highly conserved biological pathway that plays a key role in maintaining genomic stability. MMR corrects DNA mismatches generated during DNA replication, thereby preventing mutations from becoming permanent in dividing cells. MMR also suppresses homologous recombination and was recently shown to play a role in DNA damage signaling. Defects in MMR are associated with genome-wide instability, predisposition to certain types of cancer including HNPCC, resistance to certain chemotherapeutic agents, and abnormalities in meiosis and sterility in mammalian systems. The Escherichia coli MMR pathway has been extensively studied and is well characterized. In E. coli, the mismatch-activated MutS-MutL-ATP complex licenses MutH to incise the nearest unmethylated GATC sequence. UvrD and an exonuclease generate a gap. This gap is filled by pol III and DNA ligase. The GATC sites are then methylated by Dam. Several human MMR proteins have been identified based on their homology to E. coli MMR proteins. These include human homologs of MutS and MutL. Although E. coli MutS and MutL proteins are homodimers, human MutS and MutL homologs are heterodimers. The role of hemimethylated dGATC sites as a signal for strand discrimination is not conserved from E. coli to human. Human MMR is presumed to be nick-directed in vivo, and is thought to discriminate daughter and template strands using a strand-specific nick.

Genes:
  A7318_05085: DNA mismatch repair protein MutS [K03555]
  A7318_02455: DNA mismatch repair protein MutL [K03572]
  A7318_27060: DNA helicase II [K03657; EC 5.6.2.4]
  A7318_22565: exodeoxyribonuclease I [K01141; EC 3.1.11.1]
  A7318_22070: exodeoxyribonuclease VII large subunit [K03601; EC 3.1.11.6]
  A7318_23980: exodeoxyribonuclease VII small subunit [K03602; EC 3.1.11.6]
  A7318_22290: single-stranded-DNA-specific exonuclease RecJ [K07462; EC 3.1.-.-]
  A7318_18265: single-stranded DNA-binding protein [K03111]
  A7318_23690: single-stranded DNA-binding protein [K03111]
  A7318_05650: DNA polymerase III subunit alpha [K02337; EC 2.7.7.7]
  A7318_27400: DNA polymerase III subunit beta [K02338; EC 2.7.7.7]
  A7318_19595: hypothetical protein [K02343; EC 2.7.7.7]
  A7318_24220: DNA polymerase III subunit delta [K02340; EC 2.7.7.7]
  A7318_20350: DNA polymerase III subunit delta' [K02341; EC 2.7.7.7]
  A7318_11275: DNA polymerase III subunit epsilon [K02342; EC 2.7.7.7]
  A7318_24365: DNA polymerase III subunit epsilon [K02342; EC 2.7.7.7]
  A7318_24880: DNA polymerase III subunit epsilon [K02342; EC 2.7.7.7]
  A7318_04600: DNA polymerase III subunit chi [K02339; EC 2.7.7.7]
  A7318_19650: DNA ligase (NAD(+)) LigA [K01972; EC 6.5.1.2]
  A7318_25250: DNA ligase B [K01972; EC 6.5.1.2]
  A7318_15965: restriction endonuclease subunit M [K06223; EC 2.1.1.72]
